Organism: Congregibacter litoralis KT71. Proteins placed by automatic annotation (unreviewed entries).

Other members. Genes: acpP (KT71_15314, A4A8F1)

Pathway: KDO(2)-lipid A biosynthesis (glycolipid biosynthesis) in Congregibacter litoralis KT71.
